Pantothenate and CoA biosynthesis - Bacillus wiedmannii
KEGG pathway bwd00770
Organism: Bacillus wiedmannii (Prokaryotes > Bacteria > Bacilli > Bacillus)
The steps and any description are KEGG's general ones. This genome's genes are matched to them by orthology.
Class: Metabolism > Metabolism of cofactors and vitamins

Pantothenate biosynthesis, valine/L-aspartate => pantothenate (module M00119, complete in this genome):
1) L-Valine <=> 3-Methyl-2-oxobutanoic acid. L-Valine + 2-Oxoglutarate <=> 3-Methyl-2-oxobutanoic acid + L-Glutamate (R01214, EC 2.6.1.42). Catalysed by branched-chain amino acid aminotransferase: CT694_07485, CT694_09900.
2) 3-Methyl-2-oxobutanoic acid => 2-Dehydropantoate. 5,10-Methylenetetrahydrofolate + 3-Methyl-2-oxobutanoic acid + H2O <=> Tetrahydrofolate + 2-Dehydropantoate (R01226, EC 2.1.2.11). Catalysed by 3-methyl-2-oxobutanoate hydroxymethyltransferase: panB (CT694_08515).
3) 2-Dehydropantoate <=> (R)-Pantoate. (R)-Pantoate + NADP+ <=> 2-Dehydropantoate + NADPH + H+ (R02472, EC 1.1.1.169). Catalysed by 2-dehydropantoate 2-reductase: CT694_10055, CT694_21080.
4) New starting compound: L-Aspartate => beta-Alanine. L-Aspartate <=> beta-Alanine + CO2 (R00489, EC 4.1.1.11). Catalysed by aspartate 1-decarboxylase: CT694_08525.
5) (R)-Pantoate + beta-Alanine => Pantothenate. ATP + (R)-Pantoate + beta-Alanine <=> AMP + Diphosphate + Pantothenate (R02473, EC 6.3.2.1). Catalysed by pantoate--beta-alanine ligase: CT694_08520.

Coenzyme A biosynthesis, pantothenate => CoA (module M00120, complete in this genome):
1) Pantothenate => D-4'-Phosphopantothenate. ATP + Pantothenate <=> ADP + D-4'-Phosphopantothenate (R03018, EC 2.7.1.33). Catalysed by type III pantothenate kinase: CT694_00385; type II pantothenate kinase: CT694_15465.
2) D-4'-Phosphopantothenate => (R)-4'-Phosphopantothenoyl-L-cysteine. CTP + D-4'-Phosphopantothenate + L-Cysteine <=> CMP + Diphosphate + (R)-4'-Phosphopantothenoyl-L-cysteine (R04231, EC 6.3.2.5). Catalysed by phosphopantothenoylcysteine decarboxylase / phosphopantothenate---cysteine ligase: coaBC (CT694_20820).
3) (R)-4'-Phosphopantothenoyl-L-cysteine => Pantetheine 4'-phosphate. (R)-4'-Phosphopantothenoyl-L-cysteine <=> Pantetheine 4'-phosphate + CO2 (R03269, EC 4.1.1.36). Catalysed by phosphopantothenoylcysteine decarboxylase / phosphopantothenate---cysteine ligase: coaBC.
4) Pantetheine 4'-phosphate <=> Dephospho-CoA. ATP + Pantetheine 4'-phosphate <=> Diphosphate + Dephospho-CoA (R03035, EC 2.7.7.3). Catalysed by pantetheine-phosphate adenylyltransferase: CT694_21125.
5) Dephospho-CoA => CoA. ATP + Dephospho-CoA <=> ADP + CoA (R00130, EC 2.7.1.24). Catalysed by dephospho-CoA kinase: CT694_24485.

Further reactions:
* 3-Aminopropanal => beta-Alanine. 3-Aminopropanal + NAD+ + H2O <=> beta-Alanine + NADH + H+ (R00904, EC 1.2.1.3). Catalysed by aldehyde dehydrogenase (NAD+): CT694_06915, CT694_15090, CT694_18905.
* CoA + Apo-[acyl-carrier protein] => Acyl-carrier protein + Adenosine 3',5'-bisphosphate. CoA + Apo-[acyl-carrier protein] <=> Adenosine 3',5'-bisphosphate + Acyl-carrier protein (R01625, EC 2.7.8.7, 2.7.8.-). Catalysed by holo-[acyl-carrier protein] synthase: CT694_01380; 4'-phosphopantetheinyl transferase: CT694_12520, CT694_13175.
* Pyruvate => (S)-2-Acetolactate. (S)-2-Acetolactate + CO2 <=> 2 Pyruvate (R00226, EC 2.2.1.6). Catalysed by acetolactate synthase I/II/III large subunit: CT694_04850, ilvB (CT694_07490), ilvB (CT694_09905); acetolactate synthase I/III small subunit: CT694_07495, CT694_09910.
* (S)-2-Acetolactate => (R)-2,3-Dihydroxy-3-methylbutanoate. (R)-2,3-Dihydroxy-3-methylbutanoate + NADP+ <=> (S)-2-Acetolactate + NADPH + H+ (R04439, EC 1.1.1.86). Catalysed by ketol-acid reductoisomerase: CT694_07500, CT694_09915.
* (R)-2,3-Dihydroxy-3-methylbutanoate => 3-Methyl-2-oxobutanoic acid. (R)-2,3-Dihydroxy-3-methylbutanoate <=> 3-Methyl-2-oxobutanoic acid + H2O (R04441, EC 4.2.1.9). Catalysed by dihydroxy-acid dehydratase: ilvD (CT694_09920).
* Pantetheine => Pantetheine 4'-phosphate. ATP + Pantetheine <=> ADP + Pantetheine 4'-phosphate (R02971, EC 2.7.1.33). Catalysed by type III pantothenate kinase: CT694_00385; type II pantothenate kinase: CT694_15465.
* N-((R)-Pantothenoyl)-L-cysteine => (R)-4'-Phosphopantothenoyl-L-cysteine. ATP + N-((R)-Pantothenoyl)-L-cysteine <=> ADP + (R)-4'-Phosphopantothenoyl-L-cysteine (R04391, EC 2.7.1.33). Catalysed by type III pantothenate kinase: CT694_00385; type II pantothenate kinase: CT694_15465.

Modules complete in this genome:
* Valine/isoleucine biosynthesis, pyruvate => valine / 2-oxobutanoate => isoleucine (M00019)
* Pantothenate biosynthesis, valine/L-aspartate => pantothenate (M00119)
* Coenzyme A biosynthesis, pantothenate => CoA (M00120)
